2-deoxy-D-ribose 1-phosphate degradation in Treponema rectale

Class: Carbohydrate degradation. Proteins placed by automatic annotation (unreviewed entries).

Sub-pathway: D-glyceraldehyde 3-phosphate and acetaldehyde from 2-deoxy-alpha-D-ribose 1-phosphate
Step 2 of 2: deoxyribose-phosphate aldolase (EC 4.1.2.4). Genes: deoC (HNP77_001819, A0A840SCD1)
  2-deoxy-D-ribose 5-phosphate = D-glyceraldehyde 3-phosphate + acetaldehyde [RHEA:12821]
